67826.48 (emmamglass/ProbioticsAndWomensHealth): Histidine metabolism
Organism: Citrobacter sedlakii
16 reactions and 19 genes.
The model file names no subsystems; reactions are grouped by the subsystem or pathway that their identifiers have in BiGG, VMH, KEGG or MetaCyc, so a group may be only a fragment of its pathway.
Identifiers like phar:NCTC13077_00288 are KEGG genes, often of other species, which seem to stand in for this genome's matching genes.

1. 4-imidazolone-5-propanoate amidohydrolase (rxn01642_c), EC 3.5.2.7
   4-Imidazolone-5-propanoate + H2O => N-Formimino-L-glutamate  (cytosol)
   Genes: phar:NCTC13077_00288 or cro:ROD_07691

2. N-Formimino-L-glutamate iminohydrolase (rxn01640_c), EC 3.5.3.13
   H2O + N-Formimino-L-glutamate <=> N-Formyl-L-glutamate + NH3  (cytosol)
   Genes: mno:Mnod_1040

3. N-Methylhistamine:Oxygen Oxidoreductase (Deaminating) (Copper-Containing) (rxn03195_c), EC 1.4.3.4
   3-Methylhistamine + H2O + O2 => Methylimidazoleacetaldehyde + NH3 + H2O2  (cytosol)
   Genes: sen:SACE_4854

4. Phosphoribosyladenosine Triphosphate:Pyrophosphate Phosphoribosyltransferase (rxn19213_c), EC 2.4.2.17
   ATP + PRPP => PPi + H+ + Phosphoribosyl-ATP  (cytosol)
   Genes: caf:AL524_11820

5. Phosphoribosyl-Atp Pyrophosphatase (rxn19898_c), EC 3.6.1.31
   Phosphoribosyl-ATP + H2O => Phosphoribosyl-AMP + PPi + 2 H+  (cytosol)
   Genes: cko:CKO_00759 or vff:VITFI_CDS0187

6. 1-(5-phospho-D-ribosyl)-AMP 1,6-hydrolase (rxn30697_c), EC 3.5.4.19
   H2O + Phosphoribosyl-AMP <=> phosphoribosylformiminoaicar-phosphate  (cytosol)
   Genes: cko:CKO_00759 or vff:VITFI_CDS0187

7. 1-(5-Phosphoribosyl)-5-[(5-Phosphoribosylamino)Methylideneamino]Imidazole-4-Carboxamide Ketol-Isomerase (rxn20608_c), EC 5.3.1.16
   phosphoribosylformiminoaicar-phosphate <=> phosphoribulosylformimino-AICAR-phosphate  (cytosol)
   Genes: cwe:CO701_07855 or gxy:GLX_12380

8. GLUTAMIDOTRANS-RXN (rxn19830_c), EC 2.4.2.-, 4.1.3.-, 4.3.2.10
   L-Glutamine + phosphoribulosylformimino-AICAR-phosphate => D-erythro-imidazol-glycerol-phosphate + AICAR + L-Glutamate + H+  (cytosol)
   Genes: rsy:RSUY_05230 or cro:ROD_21631 or cro:ROD_21611

9. N-Formimino-L-glutamate formiminohydrolase (rxn01639_c), EC 3.5.3.8
   Formamide + L-Glutamate => N-Formimino-L-glutamate + H2O  (cytosol)
   Genes: cama:F384_03510

10. 5-Amino-2-oxopentanoate:2-oxoglutarate aminotransferase (rxn38148_c), EC 2.6.1.9
   imidazole acetol-phosphate + L-Glutamate <=> L-histidinol-phosphate + 2-Oxoglutarate  (cytosol)
   Genes: cro:ROD_21591

11. HISTIDPHOS-RXN (rxn30698_c), EC 3.1.3.15
   H2O + L-histidinol-phosphate => Phosphate + L-Histidinol  (cytosol)
   Genes: agl:PYTT_2132 or senc:SEET0819_17515

12. Histidinol dehydrogenase (rxn19896_c), EC 1.1.1.23
   L-Histidinol + NAD <=> NADH + H+ + L-Histidinal  (cytosol)
   Genes: cama:F384_10885

13. Histidinal dehydrogenase (rxn19892_c), EC 1.1.1.23
   L-Histidinal + H2O + NAD <=> NADH + 2 H+ + L-Histidine  (cytosol)
   Genes: cama:F384_10885

14. L-Histidine Ammonia-Lyase (Urocanate-Forming) (rxn00867_c), EC 4.3.1.3
   L-Histidine => Urocanate + NH3  (cytosol)
   Genes: cfq:C2U38_08000

15. 4,5-Dihydro-4-oxo-5-imidazolepropanoate hydro-lyase (rxn02085_c), EC 4.2.1.49
   4-Imidazolone-5-propanoate <=> H2O + Urocanate  (cytosol)
   Genes: cro:ROD_07721

16. D-erythro-1-(Imidazol-4-yl)glycerol 3-phosphate hydro-lyase (rxn30708_c), EC 4.2.1.19
   D-erythro-imidazol-glycerol-phosphate => H2O + imidazole acetol-phosphate  (cytosol)
   Genes: senc:SEET0819_17515